# Homologous recombination - Gordonia rubripertincta
KEGG pathway gru03440
Organism: Gordonia rubripertincta (Prokaryotes > Bacteria > Actinomycetota > Gordonia)
Derived from the reference map by orthology, which does not show that the pathway is active here.
Class: Genetic Information Processing > Replication and repair

[Genes]
- ssb2 (GCWB2_23140): Single-stranded DNA-binding protein [K03111]
- ssb1 (GCWB2_15280): Single-stranded DNA-binding protein [K03111]
- recF (GCWB2_00015): DNA replication and repair protein RecF [K03629]
- recO (GCWB2_16385): DNA repair protein RecO [K03584]
- recR (GCWB2_01630): Recombination protein RecR [K06187]
- GCWB2_14310: DNA recombination protein RecA [K03553]
- polA (GCWB2_10105): DNA polymerase I [K02335; EC 2.7.7.7]
- ruvA (GCWB2_13805): Holliday junction ATP-dependent DNA helicase RuvA [K03550]
- ruvB (GCWB2_13800): Holliday junction ATP-dependent DNA helicase RuvB [K03551; EC 5.6.2.4]
- ruvC (GCWB2_13810): Crossover junction endodeoxyribonuclease RuvC [K01159; EC 3.1.21.10]
- recG (GCWB2_16665): ATP-dependent DNA helicase RecG [K03655; EC 5.6.2.4]
- recB (GCWB2_10830): RecBCD enzyme subunit RecB [K03582; EC 3.1.11.5]
- recC (GCWB2_10825): RecBCD enzyme subunit RecC [K03583; EC 3.1.11.5]
- recD2 (GCWB2_10835): RecBCD enzyme subunit RecD [K03581; EC 3.1.11.5]
- dnaE2 (GCWB2_15530): DNA polymerase III subunit alpha [K02337; EC 2.7.7.7]
- dnaN (GCWB2_00010): DNA polymerase III subunit beta [K02338; EC 2.7.7.7]
- dnaX1 (GCWB2_01585): DNA polymerase III subunit tau [K02343; EC 2.7.7.7]
- GCWB2_16560: hypothetical protein [K02340; EC 2.7.7.7]
- dnaX2 (GCWB2_02640): DNA polymerase III subunit tau [K02341; EC 2.7.7.7]
- polC (GCWB2_15820): DNA polymerase III PolC-type [K02342; EC 2.7.7.7]
- priA2 (GCWB2_13595): Primosomal protein N' [K04066; EC 5.6.2.4]
